A KEGG organism pathway
Organism: Acinetobacter wanghuae (Prokaryotes > Bacteria > other Gammaproteobacteria > Acinetobacter)
Derived from the reference map by orthology, which does not show that the pathway is active here.

[Reactions]
  L-Leucine <=> 4-Methyl-2-oxopentanoate. L-Leucine + 2-Oxoglutarate <=> 4-Methyl-2-oxopentanoate + L-Glutamate (R01090, EC 2.6.1.42). Catalysed by branched-chain amino acid aminotransferase: GFH30_02415.
  Enzyme N6-(dihydrolipoyl)lysine => Enzyme N6-(lipoyl)lysine. Enzyme N6-(dihydrolipoyl)lysine + NAD+ <=> Enzyme N6-(lipoyl)lysine + NADH + H+ (R07618, EC 1.8.1.4). Catalysed by dihydrolipoyl dehydrogenase: lpdA (GFH30_03890), GFH30_10950.
  3-Methylbutanoyl-CoA => 3-Methylcrotonyl-CoA. 3-Methylbutanoyl-CoA + FAD <=> 3-Methylcrotonyl-CoA + FADH2 (R04095, EC 1.3.8.7). Catalysed by acyl-CoA dehydrogenase: GFH30_06845, GFH30_06955.
  (S)-2-Methylbutanoyl-CoA => 2-Methylbut-2-enoyl-CoA. (S)-2-Methylbutanoyl-CoA + Acceptor <=> 2-Methylbut-2-enoyl-CoA + Reduced acceptor (R03172, EC 1.3.8.7). Catalysed by acyl-CoA dehydrogenase: GFH30_06845, GFH30_06955.
  2-Methylbut-2-enoyl-CoA => (2S,3S)-3-Hydroxy-2-methylbutanoyl-CoA. (2S,3S)-3-Hydroxy-2-methylbutanoyl-CoA <=> 2-Methylbut-2-enoyl-CoA + H2O (R04204, EC 4.2.1.17). Catalysed by 3-hydroxyacyl-CoA dehydrogenase / enoyl-CoA hydratase / 3-hydroxybutyryl-CoA epimerase: GFH30_10405; 3-hydroxyacyl-CoA dehydrogenase / enoyl-CoA hydratase / 3-hydroxybutyryl-CoA epimerase / enoyl-CoA isomerase: fadB (GFH30_01150).
  (2S,3S)-3-Hydroxy-2-methylbutanoyl-CoA <=> 2-Methylacetoacetyl-CoA. (2S,3S)-3-Hydroxy-2-methylbutanoyl-CoA + NAD+ <=> 2-Methylacetoacetyl-CoA + NADH + H+ (R04203, EC 1.1.1.35). Catalysed by 3-hydroxyacyl-CoA dehydrogenase / enoyl-CoA hydratase / 3-hydroxybutyryl-CoA epimerase: GFH30_10405; 3-hydroxyacyl-CoA dehydrogenase / enoyl-CoA hydratase / 3-hydroxybutyryl-CoA epimerase / enoyl-CoA isomerase: fadB.
  2-Methylacetoacetyl-CoA => Propanoyl-CoA + Acetyl-CoA. Propanoyl-CoA + Acetyl-CoA <=> CoA + 2-Methylacetoacetyl-CoA (R00927, EC 2.3.1.16). Catalysed by acetyl-CoA acyltransferase: fadA (GFH30_01145).
  Acetyl-CoA <=> Acetoacetyl-CoA. 2 Acetyl-CoA <=> CoA + Acetoacetyl-CoA (R00238, EC 2.3.1.16, 2.3.1.9). Catalysed by acetyl-CoA C-acetyltransferase: GFH30_06680, GFH30_07525, GFH30_10375, GFH30_10400; acetyl-CoA acyltransferase: fadA.
  2-Methylpropanoyl-CoA => 2-Methylprop-2-enoyl-CoA. 2-Methylpropanoyl-CoA + Acceptor <=> 2-Methylprop-2-enoyl-CoA + Reduced acceptor (R02661, EC 1.3.8.7). Catalysed by acyl-CoA dehydrogenase: GFH30_06845, GFH30_06955.
  2-Methylprop-2-enoyl-CoA => (S)-3-Hydroxyisobutyryl-CoA. 2-Methylprop-2-enoyl-CoA + H2O <=> (S)-3-Hydroxyisobutyryl-CoA (R04224, EC 4.2.1.17). Catalysed by 3-hydroxyacyl-CoA dehydrogenase / enoyl-CoA hydratase / 3-hydroxybutyryl-CoA epimerase: GFH30_10405; 3-hydroxyacyl-CoA dehydrogenase / enoyl-CoA hydratase / 3-hydroxybutyryl-CoA epimerase / enoyl-CoA isomerase: fadB.
  (S)-3-Hydroxyisobutyrate <=> (S)-Methylmalonate semialdehyde. (S)-3-Hydroxyisobutyrate + NAD+ <=> (S)-Methylmalonate semialdehyde + NADH + H+ (R05066, EC 1.1.1.31). Catalysed by 3-hydroxyisobutyrate dehydrogenase: GFH30_04595, GFH30_07095.
  (S)-Methylmalonate semialdehyde => Methylmalonate. (S)-Methylmalonate semialdehyde + NAD+ + H2O <=> Methylmalonate + NADH + H+ (R03869, EC 1.2.1.3). Catalysed by aldehyde dehydrogenase (NAD+): GFH30_07605.
  3-Methylcrotonyl-CoA <=> 3-Hydroxyisovaleryl-CoA. 3-Hydroxyisovaleryl-CoA <=> 3-Methylcrotonyl-CoA + H2O (R04137, EC 4.2.1.17). Catalysed by 3-hydroxyacyl-CoA dehydrogenase / enoyl-CoA hydratase / 3-hydroxybutyryl-CoA epimerase: GFH30_10405; 3-hydroxyacyl-CoA dehydrogenase / enoyl-CoA hydratase / 3-hydroxybutyryl-CoA epimerase / enoyl-CoA isomerase: fadB.
  Acetoacetate <=> Acetoacetyl-CoA. Succinyl-CoA + Acetoacetate <=> Succinate + Acetoacetyl-CoA (R00410, EC 2.8.3.5). Catalysed by 3-oxoacid CoA-transferase subunit A: GFH30_03385; 3-oxoacid CoA-transferase subunit B: GFH30_03380.
  L-Valine <=> 3-Methyl-2-oxobutanoic acid. L-Valine + 2-Oxoglutarate <=> 3-Methyl-2-oxobutanoic acid + L-Glutamate (R01214, EC 2.6.1.42). Catalysed by branched-chain amino acid aminotransferase: GFH30_02415.
  L-Isoleucine <=> (S)-3-Methyl-2-oxopentanoic acid. L-Isoleucine + 2-Oxoglutarate <=> (S)-3-Methyl-2-oxopentanoic acid + L-Glutamate (R02199, EC 2.6.1.42). Catalysed by branched-chain amino acid aminotransferase: GFH30_02415.

The pathway described above: Valine, leucine and isoleucine degradation - Acinetobacter wanghuae
KEGG pathway awg00280
Class: Metabolism > Amino acid metabolism
